One subsystem of AGORA2 Clostridium bolteae WAL 14578, a genome-scale metabolic model of Clostridium bolteae WAL 14578, version 2.01: 83 reactions and 18 genes.

1. 3-hydroxyacyl-[acyl-carrier-protein] dehydratase (n-C14:1), EC 4.2.1.59
   (R)-3-hydroxy-cis-myristol-7-eoyl-[acyl-carrier protein] → H2O + trans-3-cis-7-myristoleoyl-[acyl-carrier protein]  (cytosol)
   Genes: HMPREF9472_RS29765

2. 3-hydroxyacyl-[acyl-carrier-protein] dehydratase (n-C18:1), EC 4.2.1.59
   (R)-3-hydroxy-cis-vacc-11-enoyl-[acyl-carrier protein] → H2O + trans-3-cis-11-vacceoyl-[acyl-carrier protein]  (cytosol)
   Genes: HMPREF9472_RS29765

3. 10-methyl-3-oxo-undecanoyl-ACPNADP+ oxidoreductase, EC 1.1.1.100
   10-methyl-3-oxo-undecanoyl-ACP + H+ + NADPH ⇌ 10-methyl-3-hydroxy-undecanoyl-ACP + NADP+  (cytosol)
   Genes: HMPREF9472_RS28630 or HMPREF9472_RS18995 or HMPREF9472_RS10820

4. 10-methyl-3-oxo-dodecanoyl-ACPNADP+ oxidoreductase, EC 1.1.1.100
   10-methyl-3-oxo-dodecanoyl-ACP + H+ + NADPH ⇌ 10-methyl-3-hydroxy-dodecanoyl-ACP + NADP+  (cytosol)
   Genes: HMPREF9472_RS18995 or HMPREF9472_RS28630 or HMPREF9472_RS10820

5. 11-methyl-3-oxo-dodecanoyl-ACPNADP+ oxidoreductase, EC 1.1.1.100
   11-methyl-3-oxo-dodecanoyl-ACP + H+ + NADPH ⇌ 11-methyl-3-hydroxy-dodecanoyl-ACP + NADP+  (cytosol)
   Genes: HMPREF9472_RS10820 or HMPREF9472_RS18995 or HMPREF9472_RS28630

6. 12-methyl-3-oxo-tridecanoyl-ACPNADP+ oxidoreductase, EC 1.1.1.100
   12-methyl-3-oxo-tridecanoyl-ACP + H+ + NADPH ⇌ 12-methyl-3-hydroxy-tridecanoyl-ACP + NADP+  (cytosol)
   Genes: HMPREF9472_RS18995 or HMPREF9472_RS28630 or HMPREF9472_RS10820

7. 12-methyl-3-oxo-tetra-decanoyl-ACPNADP+ oxidoreductase, EC 1.1.1.100
   12-methyl-3-oxo-tetra-decanoyl-ACP + H+ + NADPH ⇌ 12-methyl-3-hydroxy-tetra-decanoyl-ACP + NADP+  (cytosol)
   Genes: HMPREF9472_RS18995 or HMPREF9472_RS28630 or HMPREF9472_RS10820

8. 12-methyl-3-hydroxy-tetra-decanoyl-ACP hydro-lyase, EC 4.2.1.59
   12-methyl-3-hydroxy-tetra-decanoyl-ACP → 12-methyl-trans-tetra-dec-2-enoyl-ACP + H2O  (cytosol)
   Genes: HMPREF9472_RS29765

9. 13-methyl-3-oxo-tetra-decanoyl-ACPNADP+ oxidoreductase, EC 1.1.1.100
   13-methyl-3-oxo-tetra-decanoyl-ACP + H+ + NADPH ⇌ 13-methyl-3-hydroxy-tetra-decanoyl-ACP + NADP+  (cytosol)
   Genes: HMPREF9472_RS10820 or HMPREF9472_RS18995 or HMPREF9472_RS28630

10. 13-methyl-3-hydroxy-tetra-decanoyl-ACP hydro-lyase, EC 4.2.1.59
   13-methyl-3-hydroxy-tetra-decanoyl-ACP → 13-methyl-trans-tetra-dec-2-enoyl-ACP + H2O  (cytosol)
   Genes: HMPREF9472_RS29765

11. 14-methyl-3-oxo-pentadecanoyl-ACPNADP+ oxidoreductase, EC 1.1.1.100
   14-methyl-3-oxo-pentadecanoyl-ACP + H+ + NADPH ⇌ 14-methyl-3-hydroxy-pentadecanoyl-ACP + NADP+  (cytosol)
   Genes: HMPREF9472_RS10820 or HMPREF9472_RS18995 or HMPREF9472_RS28630

12. 14-methyl-3-oxo-hexa-decanoyl-ACPNADP+ oxidoreductase, EC 1.1.1.100
   14-methyl-3-oxo-hexa-decanoyl-ACP + H+ + NADPH ⇌ 14-methyl-3-hydroxy-hexa-decanoyl-ACP + NADP+  (cytosol)
   Genes: HMPREF9472_RS10820 or HMPREF9472_RS28630 or HMPREF9472_RS18995

13. 15-methyl-3-oxo-hexa-decanoyl-ACPNADP+ oxidoreductase, EC 1.1.1.100
   15-methyl-3-oxo-hexa-decanoyl-ACP + H+ + NADPH ⇌ 15-methyl-3-hydroxy-hexa-decanoyl-ACP + NADP+  (cytosol)
   Genes: HMPREF9472_RS10820 or HMPREF9472_RS28630 or HMPREF9472_RS18995

14. 4-methyl-3-oxo-pentanoyl-ACPNADP+ oxidoreductase, EC 1.1.1.100
   4-methyl-3-oxo-pentanoyl-ACP + H+ + NADPH ⇌ 4-methyl-3-hydroxy-pentanoyl-ACP + NADP+  (cytosol)
   Genes: HMPREF9472_RS28630 or HMPREF9472_RS18995 or HMPREF9472_RS10820

15. 4-methyl-3-oxo-hexanoyl-ACPNADP+ oxidoreductase, EC 1.1.1.100
   4-methyl-3-oxo-hexanoyl-ACP + H+ + NADPH ⇌ 4-methyl-3-hydroxy-hexanoyl-ACP + NADP+  (cytosol)
   Genes: HMPREF9472_RS10820 or HMPREF9472_RS28630 or HMPREF9472_RS18995

16. 5-methyl-3-oxo-hexanoyl-ACPNADP+ oxidoreductase, EC 1.1.1.100
   5-methyl-3-oxo-hexanoyl-ACP + H+ + NADPH ⇌ 5-methyl-3-hydroxy-hexanoyl-ACP + NADP+  (cytosol)
   Genes: HMPREF9472_RS18995 or HMPREF9472_RS28630 or HMPREF9472_RS10820

17. 6-methyl-3-oxo-heptanoyl-ACPNADP+ oxidoreductase, EC 1.1.1.100
   6-methyl-3-oxo-heptanoyl-ACP + H+ + NADPH ⇌ 6-methyl-3-hydroxy-heptanoyl-ACP + NADP+  (cytosol)
   Genes: HMPREF9472_RS28630 or HMPREF9472_RS18995 or HMPREF9472_RS10820

18. 6-methyl-3-oxo-octanoyl-ACPNADP+ oxidoreductase, EC 1.1.1.100
   6-methyl-3-oxo-octanoyl-ACP + H+ + NADPH ⇌ 6-methyl-3-hydroxy-octanoyl-ACP + NADP+  (cytosol)
   Genes: HMPREF9472_RS28630 or HMPREF9472_RS18995 or HMPREF9472_RS10820

19. 6-methyl-3-hydroxy-octanoyl-ACP hydro-lyase, EC 4.2.1.59
   6-methyl-3-hydroxy-octanoyl-ACP → 6-methyl-trans-oct-2-enoyl-ACP + H2O  (cytosol)
   Genes: HMPREF9472_RS29765

20. 7-methyl-3-oxo-octanoyl-ACPNADP+ oxidoreductase, EC 1.1.1.100
   7-methyl-3-oxo-octanoyl-ACP + H+ + NADPH ⇌ 7-methyl-3-hydroxy-octanoyl-ACP + NADP+  (cytosol)
   Genes: HMPREF9472_RS10820 or HMPREF9472_RS18995 or HMPREF9472_RS28630

21. 7-methyl-3-hydroxy-octanoyl-ACP hydro-lyase, EC 4.2.1.59
   7-methyl-3-hydroxy-octanoyl-ACP → 7-methyl-trans-oct-2-enoyl-ACP + H2O  (cytosol)
   Genes: HMPREF9472_RS29765

22. 8-methyl-3-oxo-decanoyl-ACPNADP+ oxidoreductase, EC 1.1.1.100
   8-methyl-3-oxo-decanoyl-ACP + H+ + NADPH ⇌ 8-methyl-3-hydroxy-decanoyl-ACP + NADP+  (cytosol)
   Genes: HMPREF9472_RS10820 or HMPREF9472_RS18995 or HMPREF9472_RS28630

23. 8-methyl-3-oxo-nonanoyl-ACPNADP+ oxidoreductase, EC 1.1.1.100
   8-methyl-3-oxo-nonanoyl-ACP + H+ + NADPH ⇌ 8-methyl-3-hydroxy-nonanoyl-ACP + NADP+  (cytosol)
   Genes: HMPREF9472_RS28630 or HMPREF9472_RS18995 or HMPREF9472_RS10820

24. 9-methyl-3-oxo-decanoyl-ACPNADP+ oxidoreductase, EC 1.1.1.100
   9-methyl-3-oxo-decanoyl-ACP + H+ + NADPH ⇌ 9-methyl-3-hydroxy-decanoyl-ACP + NADP+  (cytosol)
   Genes: HMPREF9472_RS10820 or HMPREF9472_RS18995 or HMPREF9472_RS28630

25. 9-methyl-3-hydroxy-decanoyl-ACP hydro-lyase, EC 4.2.1.59
   9-methyl-3-hydroxy-decanoyl-ACP → 9-methyl-trans-dec-2-enoyl-ACP + H2O  (cytosol)
   Genes: HMPREF9472_RS29765

26. enoyl-[acyl-carrier-protein] reductase (NADH) (n-C10:0), EC 1.3.1.9
   H+ + NADH + trans-Dec-2-enoyl-[acyl-carrier protein] → Decanoyl-ACP (n-C10:0ACP) + NAD+  (cytosol)
   Genes: HMPREF9472_RS29790

27. 3-oxoacyl-[acyl-carrier-protein] synthase (n-C12:0), EC 2.3.1.41
   Decanoyl-ACP (n-C10:0ACP) + H+ + Malonyl-[acyl-carrier protein] → 3-Oxododecanoyl-[acyl-carrier protein] + acyl carrier protein + CO2  (cytosol)
   Genes: HMPREF9472_RS02380 or HMPREF9472_RS29775

28. 3-oxoacyl-[acyl-carrier-protein] reductase (n-C12:0), EC 1.1.1.100
   3-Oxododecanoyl-[acyl-carrier protein] + H+ + NADPH ⇌ (R)-3-Hydroxydodecanoyl-[acyl-carrier protein] + NADP+  (cytosol)
   Genes: (HMPREF9472_RS10820 or HMPREF9472_RS28630 or HMPREF9472_RS18995) or HMPREF9472_RS29780

29. 3-hydroxyacyl-[acyl-carrier-protein] dehydratase (n-C12:0), EC 4.2.1.59
   (R)-3-Hydroxydodecanoyl-[acyl-carrier protein] → H2O + trans-Dodec-2-enoyl-[acyl-carrier protein]  (cytosol)
   Genes: HMPREF9472_RS29765

30. enoyl-[acyl-carrier-protein] reductase (NADH) (n-C12:0), EC 1.3.1.9
   H+ + NADH + trans-Dodec-2-enoyl-[acyl-carrier protein] → Dodecanoyl-ACP (n-C12:0ACP) + NAD+  (cytosol)
   Genes: HMPREF9472_RS29790

31. 3-oxoacyl-[acyl-carrier-protein] synthase (n-C14:0), EC 2.3.1.41
   Dodecanoyl-ACP (n-C12:0ACP) + H+ + Malonyl-[acyl-carrier protein] → 3-Oxotetradecanoyl-[acyl-carrier protein] + acyl carrier protein + CO2  (cytosol)
   Genes: HMPREF9472_RS02380 or HMPREF9472_RS29775

32. 3-oxoacyl-[acyl-carrier-protein] reductase (n-C14:0), EC 1.1.1.100
   3-Oxotetradecanoyl-[acyl-carrier protein] + H+ + NADPH ⇌ (R)-3-Hydroxytetradecanoyl-[acyl-carrier protein] + NADP+  (cytosol)
   Genes: (HMPREF9472_RS28630 or HMPREF9472_RS18995 or HMPREF9472_RS10820) or HMPREF9472_RS29780

33. 3-hydroxyacyl-[acyl-carrier-protein] dehydratase (n-C14:0), EC 4.2.1.59
   (R)-3-Hydroxytetradecanoyl-[acyl-carrier protein] → H2O + trans-Tetradec-2-enoyl-[acyl-carrier protein]  (cytosol)
   Genes: HMPREF9472_RS29765

34. enoyl-[acyl-carrier-protein] reductase (NADH) (n-C14:0), EC 1.3.1.9
   H+ + NADH + trans-Tetradec-2-enoyl-[acyl-carrier protein] → Myristoyl-ACP (n-C14:0ACP) + NAD+  (cytosol)
   Genes: HMPREF9472_RS29790

35. 3-oxoacyl-[acyl-carrier-protein] synthase (n-C16:0), EC 2.3.1.41
   H+ + Malonyl-[acyl-carrier protein] + Myristoyl-ACP (n-C14:0ACP) → 3-Oxohexadecanoyl-[acyl-carrier protein] + acyl carrier protein + CO2  (cytosol)
   Genes: HMPREF9472_RS02380 or HMPREF9472_RS29775

36. 3-oxoacyl-[acyl-carrier-protein] reductase (n-C16:0), EC 1.1.1.100
   3-Oxohexadecanoyl-[acyl-carrier protein] + H+ + NADPH ⇌ R-3-hydroxypalmitoyl-[acyl-carrier protein] + NADP+  (cytosol)
   Genes: (HMPREF9472_RS18995 or HMPREF9472_RS28630 or HMPREF9472_RS10820) or HMPREF9472_RS29780

37. acyl-[acyl-carrier-protein] synthetase  (n-C14:1), EC 6.2.1.20
   acyl carrier protein + ATP + tetradecenoate (n-C14:1) → AMP + Diphosphate + cis-tetradec-7-enoyl-[acyl-carrier protein] (n-C14:1)  (cytosol)
   Genes: HMPREF9472_RS02970 or HMPREF9472_RS29795 or HMPREF9472_RS13280

38. acyl-[acyl-carrier-protein] synthetase  (n-C16:1)
   acyl carrier protein + ATP + Hexadecenoate (n-C16:1) → AMP + cis-hexadec-9-enoyl-[acyl-carrier protein] (n-C16:1) + Diphosphate  (cytosol)
   Genes: HMPREF9472_RS13280 or HMPREF9472_RS29795 or HMPREF9472_RS02970

39. acyl-[acyl-carrier-protein] synthetase  (n-C12:0), EC 6.2.1.20
   acyl carrier protein + ATP + laurate → AMP + Dodecanoyl-ACP (n-C12:0ACP) + Diphosphate  (cytosol)
   Genes: HMPREF9472_RS13280 or HMPREF9472_RS29795 or HMPREF9472_RS02970

40. acyl-[acyl-carrier-protein] synthetase  (n-C10:0), EC 6.2.1.20
   acyl carrier protein + ATP + Decanoate (n-C10:0) → AMP + Decanoyl-ACP (n-C10:0ACP) + Diphosphate  (cytosol)
   Genes: HMPREF9472_RS29795 or HMPREF9472_RS13280 or HMPREF9472_RS02970

41. enoyl-[acyl-carrier-protein] reductase (NADH) (n-C16:0), EC 1.3.1.9
   H+ + NADH + trans-Hexadec-2-enoyl-[acyl-carrier protein] → NAD+ + Palmitoyl-ACP (n-C16:0ACP)  (cytosol)
   Genes: HMPREF9472_RS29790

42. 3-oxoacyl-[acyl-carrier-protein] synthase (n-C18:0), EC 2.3.1.41
   H+ + Malonyl-[acyl-carrier protein] + Palmitoyl-ACP (n-C16:0ACP) → 3-Oxooctadecanoyl-[acyl-carrier protein] + acyl carrier protein + CO2  (cytosol)
   Genes: HMPREF9472_RS29775 or HMPREF9472_RS02380

43. 3-oxoacyl-[acyl-carrier-protein] reductase (n-C18:0), EC 1.1.1.100
   3-Oxooctadecanoyl-[acyl-carrier protein] + H+ + NADPH ⇌ (R)-3-Hydroxyoctadecanoyl-[acyl-carrier protein] + NADP+  (cytosol)
   Genes: (HMPREF9472_RS10820 or HMPREF9472_RS28630 or HMPREF9472_RS18995) or HMPREF9472_RS29780

44. 3-hydroxyacyl-[acyl-carrier-protein] dehydratase (n-C18:0), EC 4.2.1.59
   (R)-3-Hydroxyoctadecanoyl-[acyl-carrier protein] → H2O + trans-octadec-2-enoyl-[acyl-carrier protein]  (cytosol)
   Genes: HMPREF9472_RS29765

45. enoyl-[acyl-carrier-protein] reductase (NADH) (n-C18:0), EC 1.3.1.9
   H+ + NADH + trans-octadec-2-enoyl-[acyl-carrier protein] → NAD+ + Octadecanoyl-ACP (n-C18:0ACP)  (cytosol)
   Genes: HMPREF9472_RS29790

46. 3-hydroxyacyl-CoA dehydratase (3-hydroxyisobutyryl-CoA), EC 4.2.1.17
   2-Methylprop-2-enoyl-CoA + H2O → (S)-3-Hydroxyisobutyryl-CoA  (cytosol)
   Genes: HMPREF9472_RS18225

47. 3-hydroxyacyl-CoA dehydratase (3-hydroxyoctanoyl-CoA), EC 4.2.1.17
   (S)-3-Hydroxyoctanoyl-CoA ⇌ H2O + trans-Oct-2-enoyl-CoA  (cytosol)
   Genes: HMPREF9472_RS18225

48. 3-hydroxyacyl-CoA dehydratase (3-hydroxydecanoyl-CoA), EC 4.2.1.17
   (S)-3-Hydroxydecanoyl-CoA ⇌ trans-Dec-2-enoyl-CoA + H2O  (cytosol)
   Genes: HMPREF9472_RS18225

49. 3-hydroxyacyl-CoA dehydratase (3-hydroxydodecanoyl-CoA), EC 4.2.1.17
   (S)-3-Hydroxydodecanoyl-CoA ⇌ trans-Dodec-2-enoyl-CoA + H2O  (cytosol)
   Genes: HMPREF9472_RS18225

50. 3-hydroxyacyl-CoA dehydratase (3-hydroxytetradecanoyl-CoA), EC 4.2.1.17
   (S)-3-Hydroxytetradecanoyl-CoA ⇌ H2O + trans-Tetradec-2-enoyl-CoA  (cytosol)
   Genes: HMPREF9472_RS18225

51. 3-hydroxyacyl-CoA dehydratase (3-hydroxyhexadecanoyl-CoA), EC 4.2.1.17
   (S)-3-Hydroxyhexadecanoyl-CoA ⇌ H2O + trans-Hexadec-2-enoyl-CoA  (cytosol)
   Genes: HMPREF9472_RS18225

52. 2-Methylprop-2-enoyl-CoA (2-Methylbut-2-enoyl-CoA), EC 4.2.1.17
   2-methylcrotonoyl-CoA(4-) + H2O ⇌ (2S,3S)-3-hydroxy-2-methylbutanoyl-CoA(4-)  (cytosol)
   Genes: HMPREF9472_RS18225

53. 3-hydroxyacyl-CoA dehydrogenase (2-Methylacetoacetyl-CoA), EC 1.1.1.35
   (2S,3S)-3-hydroxy-2-methylbutanoyl-CoA(4-) + NAD+ ⇌ 2-methylacetoacetyl-CoA(4-) + H+ + NADH  (cytosol)
   Genes: HMPREF9472_RS19045

54. Fatty-Acid- Coenzyme A Ligase (Tetradecanoate), EC 6.2.1.3
   ATP + CoA + tetradecanoate (n-C14:0) → AMP + Diphosphate + Tetradecanoyl-CoA (n-C14:0CoA)  (cytosol)
   Genes: HMPREF9472_RS14125 or HMPREF9472_RS07555 or HMPREF9472_RS13275 or HMPREF9472_RS07745 or HMPREF9472_RS28590

55. C160 Fatty Acid Activation, EC 6.2.1.3
   ATP + CoA + Hexadecanoate (n-C16:0) → AMP + Palmitoyl-CoA (n-C16:0CoA) + Diphosphate  (cytosol)
   Genes: HMPREF9472_RS07555 or HMPREF9472_RS14125 or HMPREF9472_RS13275 or HMPREF9472_RS07745 or HMPREF9472_RS28590

56. Fatty-Acid- Coenzyme A Ligase (Hexadecenoate)
   ATP + CoA + Hexadecenoate (n-C16:1) ⇌ AMP + Hexadecenoyl-CoA (n-C16:1CoA) + Diphosphate  (cytosol)
   Genes: HMPREF9472_RS07745 or HMPREF9472_RS28590 or HMPREF9472_RS07555 or HMPREF9472_RS14125 or HMPREF9472_RS13275

57. C180 Fatty Acid Activation, EC 6.2.1.3
   ATP + CoA + octadecanoate (n-C18:0) → AMP + Diphosphate + Stearoyl-CoA (n-C18:0CoA)  (cytosol)
   Genes: HMPREF9472_RS07555 or HMPREF9472_RS14125 or HMPREF9472_RS13275 or HMPREF9472_RS07745 or HMPREF9472_RS28590

58. C181 Fatty Acid Activation, EC 6.2.1.3
   ATP + CoA + octadecenoate (n-C18:1) → AMP + Octadecenoyl-CoA (n-C18:1CoA) + Diphosphate  (cytosol)
   Genes: HMPREF9472_RS07555 or HMPREF9472_RS14125 or HMPREF9472_RS13275 or HMPREF9472_RS07745 or HMPREF9472_RS28590

59. fatty-acid--CoA ligase (ANTEISO15), EC 6.2.1.3
   ATP + CoA + Fatty acid (Anteiso-C15:0) ⇌ fa4coa,Anteiso-C15:0 CoA Anteisopentadecanoyl-CoA + AMP + Diphosphate  (cytosol)
   Genes: HMPREF9472_RS13275 or HMPREF9472_RS14125 or HMPREF9472_RS07555 or HMPREF9472_RS28590 or HMPREF9472_RS07745

60. fatty-acid--CoA ligase (ANTEISO17), EC 6.2.1.3
   ATP + CoA + Fatty acid (Anteiso-C17:0) ⇌ fa12coa,Anteiso-C17:0 CoA Anteisoheptadecanoyl-CoA + AMP + Diphosphate  (cytosol)
   Genes: HMPREF9472_RS28590 or HMPREF9472_RS07745 or HMPREF9472_RS13275 or HMPREF9472_RS07555 or HMPREF9472_RS14125

61. fatty-acid--CoA ligase (ISO14), EC 6.2.1.3
   ATP + CoA + Fatty acid (Iso-C14:0) ⇌ AMP + fa1coa,Iso-C14:0 CoA Isotetradecanoyl-CoA + Diphosphate  (cytosol)
   Genes: HMPREF9472_RS14125 or HMPREF9472_RS07555 or HMPREF9472_RS13275 or HMPREF9472_RS07745 or HMPREF9472_RS28590

62. fatty-acid--CoA ligase (ISO15), EC 6.2.1.3
   ATP + CoA + Fatty acid (Iso-C15:0) ⇌ AMP + fa3coa,Iso-C15:0 CoA Isopentadecanoyl-CoA + Diphosphate  (cytosol)
   Genes: HMPREF9472_RS13275 or HMPREF9472_RS07555 or HMPREF9472_RS14125 or HMPREF9472_RS28590 or HMPREF9472_RS07745

63. fatty-acid--CoA ligase (ISO16), EC 6.2.1.3
   ATP + CoA + Fatty acid (iso-C16:0) ⇌ AMP + fa6coa,Iso-C16:0 CoA Isohexadecanoyl-CoA + Diphosphate  (cytosol)
   Genes: HMPREF9472_RS07745 or HMPREF9472_RS28590 or HMPREF9472_RS07555 or HMPREF9472_RS14125 or HMPREF9472_RS13275

64. fatty-acid--CoA ligase (ISO17), EC 6.2.1.3
   ATP + CoA + Fatty acid (Iso-C17:0) ⇌ AMP + fa11coa, Iso-C17:0 CoA Isoheptadecanoyl-CoA + Diphosphate  (cytosol)
   Genes: HMPREF9472_RS07745 or HMPREF9472_RS28590 or HMPREF9472_RS07555 or HMPREF9472_RS14125 or HMPREF9472_RS13275

65. 3-hydroxyacyl-CoA dehydrogenase (acetoacetyl-CoA), EC 1.1.1.35
   Acetoacetyl-CoA + H+ + NADH ⇌ (S)-3-hydroxybutanoyl-CoA(4-) + NAD+  (cytosol)
   Genes: HMPREF9472_RS19045 or HMPREF9472_RS18225

66. 3-hydroxyacyl-CoA dehydratase (3-hydroxybutanoyl-CoA), EC 4.2.1.17
   (S)-3-hydroxybutanoyl-CoA(4-) ⇌ crotonoyl-CoA(4-) + H2O  (cytosol)
   Genes: HMPREF9472_RS18225

67. 3-hydroxyacyl-CoA dehydrogenase (3-oxohexanoyl-CoA), EC 1.1.1.35
   3-Oxohexanoyl-CoA + H+ + NADH ⇌ (S)-3-Hydroxyhexanoyl-CoA + NAD+  (cytosol)
   Genes: HMPREF9472_RS19045

68. 3-hydroxyacyl-CoA dehydratase (3-hydroxyhexanoyl-CoA), EC 4.2.1.17
   (S)-3-Hydroxyhexanoyl-CoA ⇌ H2O + trans-Hex-2-enoyl-CoA  (cytosol)
   Genes: HMPREF9472_RS18225

69. 3-hydroxyadipyl-CoA dehydrogenase (NADH), EC 1.1.1.35
   (3S)-3-Hydroxyadipyl-CoA + NAD+ → H+ + NADH + 3-Oxoadipyl-CoA  (cytosol)
   Genes: HMPREF9472_RS19045

70. beta-ketoacyl-ACP synthase, EC 2.3.1.41
   Acetyl-ACP + H+ + Malonyl-[acyl-carrier protein] → acyl carrier protein + Acetoacetyl-ACP + CO2  (cytosol)
   Genes: HMPREF9472_RS02380 or HMPREF9472_RS29775

71. 3-oxoacyl-[acyl-carrier-protein] reductase (n-C4:0), EC 1.1.1.100
   Acetoacetyl-ACP + H+ + NADPH ⇌ (3R)-3-Hydroxyacyl-[acyl-carrier protein] + NADP+  (cytosol)
   Genes: (HMPREF9472_RS28630 or HMPREF9472_RS18995 or HMPREF9472_RS10820) or HMPREF9472_RS29780

72. 3-hydroxyacyl-[acyl-carrier-protein] dehydratase (n-C4:0), EC 4.2.1.59
   (3R)-3-Hydroxyacyl-[acyl-carrier protein] → But-2-enoyl-[acyl-carrier protein] + H2O  (cytosol)
   Genes: HMPREF9472_RS29765

73. enoyl-[acyl-carrier-protein] reductase (NADH) (n-C4:0), EC 1.3.1.9
   But-2-enoyl-[acyl-carrier protein] + H+ + NADH → Butyryl-ACP (n-C4:0ACP) + NAD+  (cytosol)
   Genes: HMPREF9472_RS29790

74. 3-oxoacyl-[acyl-carrier-protein] synthase (n-C6:0), EC 2.3.1.41
   Butyryl-ACP (n-C4:0ACP) + H+ + Malonyl-[acyl-carrier protein] → 3-Oxohexanoyl-[acyl-carrier protein] + acyl carrier protein + CO2  (cytosol)
   Genes: HMPREF9472_RS02380 or HMPREF9472_RS29775

75. 3-oxoacyl-[acyl-carrier-protein] reductase (n-C6:0), EC 1.1.1.100
   3-Oxohexanoyl-[acyl-carrier protein] + H+ + NADPH ⇌ (R)-3-Hydroxyhexanoyl-[acyl-carrier protein] + NADP+  (cytosol)
   Genes: (HMPREF9472_RS18995 or HMPREF9472_RS28630 or HMPREF9472_RS10820) or HMPREF9472_RS29780

76. 3-hydroxyacyl-[acyl-carrier-protein] dehydratase (n-C6:0), EC 4.2.1.59
   (R)-3-Hydroxyhexanoyl-[acyl-carrier protein] → H2O + trans-Hex-2-enoyl-[acyl-carrier protein]  (cytosol)
   Genes: HMPREF9472_RS29765

77. enoyl-[acyl-carrier-protein] reductase (NADH) (n-C6:0), EC 1.3.1.9
   H+ + NADH + trans-Hex-2-enoyl-[acyl-carrier protein] → Hexanoyl-ACP (n-C6:0ACP) + NAD+  (cytosol)
   Genes: HMPREF9472_RS29790

78. 3-oxoacyl-[acyl-carrier-protein] synthase (n-C8:0), EC 2.3.1.41
   H+ + Hexanoyl-ACP (n-C6:0ACP) + Malonyl-[acyl-carrier protein] → 3-Oxooctanoyl-[acyl-carrier protein] + acyl carrier protein + CO2  (cytosol)
   Genes: HMPREF9472_RS02380 or HMPREF9472_RS29775

79. 3-oxoacyl-[acyl-carrier-protein] reductase (n-C8:0), EC 1.1.1.100
   3-Oxooctanoyl-[acyl-carrier protein] + H+ + NADPH ⇌ (R)-3-Hydroxyoctanoyl-[acyl-carrier protein] + NADP+  (cytosol)
   Genes: (HMPREF9472_RS28630 or HMPREF9472_RS18995 or HMPREF9472_RS10820) or HMPREF9472_RS29780

80. 3-hydroxyacyl-[acyl-carrier-protein] dehydratase (n-C8:0), EC 4.2.1.59
   (R)-3-Hydroxyoctanoyl-[acyl-carrier protein] → H2O + trans-Oct-2-enoyl-[acyl-carrier protein]  (cytosol)
   Genes: HMPREF9472_RS29765

81. enoyl-[acyl-carrier-protein] reductase (NADH) (n-C8:0), EC 1.3.1.9
   H+ + NADH + trans-Oct-2-enoyl-[acyl-carrier protein] → NAD+ + Octanoyl-ACP (n-C8:0ACP)  (cytosol)
   Genes: HMPREF9472_RS29790

82. 3-oxoacyl-[acyl-carrier-protein] synthase (n-C10:0), EC 2.3.1.41
   H+ + Malonyl-[acyl-carrier protein] + Octanoyl-ACP (n-C8:0ACP) → 3-Oxodecanoyl-[acyl-carrier protein] + acyl carrier protein + CO2  (cytosol)
   Genes: HMPREF9472_RS02380 or HMPREF9472_RS29775

83. 3-oxoacyl-[acyl-carrier-protein] reductase (n-C10:0), EC 1.1.1.100
   3-Oxodecanoyl-[acyl-carrier protein] + H+ + NADPH ⇌ (R)-3-Hydroxydecanoyl-[acyl-carrier protein] + NADP+  (cytosol)
   Genes: (HMPREF9472_RS10820 or HMPREF9472_RS28630 or HMPREF9472_RS18995) or HMPREF9472_RS29780

Genes: HMPREF9472_RS29765, HMPREF9472_RS10820, HMPREF9472_RS28630, HMPREF9472_RS18995, HMPREF9472_RS29780, HMPREF9472_RS02380, HMPREF9472_RS29775, HMPREF9472_RS02970, HMPREF9472_RS29795, HMPREF9472_RS13280, HMPREF9472_RS29790, HMPREF9472_RS18225, HMPREF9472_RS14125, HMPREF9472_RS07555, HMPREF9472_RS13275, HMPREF9472_RS07745, HMPREF9472_RS28590, HMPREF9472_RS19045

Subsystem: Fatty acid synthesis